purine nucleotides degradation I (plants)

Organism: Citrus sinensis
Source: SweetorangeCyc enzyme list, placed on PMN pathways by enzyme name (computationally predicted pathway/genome database)

Identifier: PWY-5044
Synonyms: purine nucleotide catabolism (aerobic)
Pathway class: Purine Nucleotide Degradation
Sub-pathways: superpathway of guanosine nucleotides degradation (plants); adenosine nucleotides degradation I
Linked pathways: urate -> urate conversion to allantoin I
Evidence in the reference record: curator inference

Summary (from the reference record of this pathway):
In most plants, purine nucleotides are completely degraded to CO2 and ammonia via the ureides (S)-(+)-allantoin and allantoate. This degradation proceeds via the intermediates xanthine and urate. The initial step of AMP degradation is the conversion of AMP to IMP, which is converted to xanthine in two alternative routes, via xanthosine or hypoxanthine. The initial step of GMP degradation is the conversion of GMP to guanosine, which is also degraded to xanthine in two ways, via guanine or xanthosine. Studies in tea leaves and cultured Catharanthus roseus cells showed that guanosine deaminase activity was much higher than that of guanine deaminase. It indicates the degradation pathway of GMP via xanthosine is likely to be the major route. Xanthine is then converted to urate by xanthine dehydrogenase [PMID 14726515]. The product of this pathway, urate, is converted to to (S)-(+)-allantoin as described in urate degradation to allantoin I. The plant pathway is very similar to that found in mammals. However, mammals do not have the enzyme guanosine deaminase (EC 3.5.4.15) [PMID 14725335] (see purine nucleotides degradation II (aerobic)).

Steps:
[guanosine nucleotides degradation II]
1. GMP + H2O => guanosine + phosphate (EC 3.1.3.5; RXN-7609)
   no enzyme is linked to this step in the database
2. guanosine + H2O => D-ribofuranose + guanine (EC 3.2.2.1; RXN0-366)
   no enzyme is linked to this step in the database
3. H+ + H2O + guanine => xanthine + ammonium (EC 3.5.4.3; GUANINE-DEAMINASE-RXN)
   enzyme: guanine deaminase, encoded by ORANGE1.1G039536M.G, ORANGE1.1G036428M.G, ORANGE1.1G029890M.G
4. xanthine + NAD+ + H2O <=> urate + NADH + H+ (EC 1.17.1.4; RXN0-901)
   enzyme: xanthine:NAD+ oxidoreductase, encoded by ORANGE1.1G000657M.G
[guanosine nucleotides degradation I]
5. H+ + H2O + guanosine => ammonium + xanthosine (EC 3.5.4.15; GUANOSINE-DEAMINASE-RXN)
   no enzyme is linked to this step in the database
   follows step 1
6. xanthosine + H2O => D-ribofuranose + xanthine (EC 3.2.2.1; RXN0-363)
   no enzyme is linked to this step in the database
[adenosine nucleotides degradation I]
7. H+ + AMP + H2O => IMP + ammonium (EC 3.5.4.17, 3.5.4.6; AMP-DEAMINASE-RXN)
   enzyme: AMP deaminase, encoded by ORANGE1.1G002625M.G, ORANGE1.1G007460M.G
8. IMP + H2O + NAD+ <=> XMP + NADH + H+ (EC 1.1.1.205; IMP-DEHYDROG-RXN)
   enzyme: inosine 5'-monophosphate dehydrogenase, encoded by ORANGE1.1G010640M.G
9. XMP + H2O => xanthosine + phosphate (EC 3.1.3.5; XMPXAN-RXN)
   no enzyme is linked to this step in the database
10. IMP + H2O => inosine + phosphate (EC 3.1.3.99, 3.1.3.5; RXN-7607)
   no enzyme is linked to this step in the database
   follows step 7
11. inosine + H2O => D-ribofuranose + hypoxanthine (EC 3.2.2.2; INOSINE-NUCLEOSIDASE-RXN)
   enzyme: inosine nucleosidase, encoded by ORANGE1.1G019503M.G, ORANGE1.1G003674M.G, ORANGE1.1G033414M.G, ORANGE1.1G003794M.G
12. hypoxanthine + NAD+ + H2O => xanthine + NADH + H+ (EC 1.17.1.4; RXN-7682)
   enzyme: hypoxanthine hydroxylase, encoded by ORANGE1.1G000657M.G

Genes (11): ORANGE1.1G039536M.G, ORANGE1.1G036428M.G, ORANGE1.1G029890M.G, ORANGE1.1G000657M.G, ORANGE1.1G002625M.G, ORANGE1.1G007460M.G, ORANGE1.1G010640M.G, ORANGE1.1G019503M.G, ORANGE1.1G003674M.G, ORANGE1.1G033414M.G, ORANGE1.1G003794M.G
